Organism: Tarenaya hassleriana
Source: MapMan bin assignment (PLAZA 5.0)

Genes assigned to this bin (1):
- THA.LOC104822690

MapMan bin: RNA processing > messenger ribonucleoparticle (mRNP) export > mRNP remodeling > regulatory factor (LNO1)
Identifier: 16.10.3.3
Parent bin: RNA processing > messenger ribonucleoparticle (mRNP) export > mRNP remodeling
